Riboflavin biosynthesis in Actinoplanes italicus

Class: Cofactor biosynthesis. Proteins placed by automatic annotation (unreviewed entries).

Sub-pathway: 2-hydroxy-3-oxobutyl phosphate from D-ribulose 5-phosphate
Step 1 of 1: 3,4-dihydroxy-2-butanone-4-phosphate synthase (EC 4.1.99.12); GTP cyclohydrolase II (EC 3.5.4.25). Genes: ribBA (CLV67_11492, A0A2T0K4U0)
  D-ribulose 5-phosphate = (2S)-2-hydroxy-3-oxobutyl phosphate + formate + H(+) [RHEA:18457]
  GTP + 4 H2O = 2,5-diamino-6-hydroxy-4-(5-phosphoribosylamino)-pyrimidine + formate + 2 phosphate + 3 H(+) [RHEA:23704]

Sub-pathway: 5-amino-6-(D-ribitylamino)uracil from GTP
Step 1 of 4: GTP cyclohydrolase II (EC 3.5.4.25). Genes: ribA (CLV67_11180, A0A2T0K7D2), ribA (CLV67_103303, A0A2T0KJ67)
  GTP + 4 H2O = 2,5-diamino-6-hydroxy-4-(5-phosphoribosylamino)-pyrimidine + formate + 2 phosphate + 3 H(+) [RHEA:23704]
Step 2 of 4: diaminohydroxyphosphoribosylaminopyrimidine deaminase (EC 3.5.4.26); 5-amino-6-(5-phosphoribosylamino)uracil reductase (EC 1.1.1.193). Genes: CLV67_11494 (A0A2T0K4S6)
  2,5-diamino-6-hydroxy-4-(5-phosphoribosylamino)-pyrimidine + H2O + H(+) = 5-amino-6-(5-phospho-D-ribosylamino)uracil + NH4(+) [RHEA:21868]
  5-amino-6-(5-phospho-D-ribitylamino)uracil + NADP(+) = 5-amino-6-(5-phospho-D-ribosylamino)uracil + NADPH + H(+) [RHEA:17845]

Sub-pathway: riboflavin from 2-hydroxy-3-oxobutyl phosphate and 5-amino-6-(D-ribitylamino)uracil
Step 1 of 2: 6,7-dimethyl-8-ribityllumazine synthase (EC 2.5.1.78). Genes: ribH (CLV67_11491, A0A2T0K4U6)
  (2S)-2-hydroxy-3-oxobutyl phosphate + 5-amino-6-(D-ribitylamino)uracil = 6,7-dimethyl-8-(1-D-ribityl)lumazine + phosphate + 2 H2O + H(+) [RHEA:26152]
